Organism: Rattus norvegicus (translated from human by orthology)
Evidence: text mining, prediction, high-throughput screens or automatic expansion of pathway diagrams; not curated as such by hand

Text-mined or predicted regulation:
1. Transcription factors without a cited paper, each regulates transcription of [this gene product]: A0A8I5ZMQ8, Egr1, Ets1, Fos, Tfap2c [PAZAR, DoRothEA confidence D]

Target: Zfp13
Identifier: A0A8I6GKB8